Organism: Arabidopsis thaliana
Source: MapMan bin assignment (MapMan store resource 532)

Genes assigned to this bin (1):
- POLA2 (DNA polymerase alpha 2)

MapMan bin: Cell division > DNA replication > elongation > DNA polymerase alpha complex > replication fork tethering component POLA2
Identifier: 13.1.3.1.2
Parent bin: Cell division > DNA replication > elongation > DNA polymerase alpha complex
